Phospholipid metabolism in Thryothorus ludovicianus

Class: Lipid metabolism. Proteins placed by automatic annotation (unreviewed entries).

Member: phosphatidate phosphatase (EC 3.1.3.4); diacylglycerol diphosphate phosphatase (EC 3.6.1.75); 2-lysophosphatidate phosphatase (EC 3.1.3.106). Genes: Plpp1 (THRLUD_R11367, A0A7K7Y6P4)
  a 1,2-diacyl-sn-glycero-3-phosphate + H2O = a 1,2-diacyl-sn-glycerol + phosphate [RHEA:27429]
  sphing-4-enine 1-phosphate + H2O = sphing-4-enine + phosphate [RHEA:27518]
  1,2-dihexadecanoyl-sn-glycero-3-phosphate + H2O = 1,2-dihexadecanoyl-sn-glycerol + phosphate [RHEA:43236]
  N-(octanoyl)-sphing-4-enine-1-phosphate + H2O = N-octanoylsphing-4-enine + phosphate [RHEA:62040]
  (9Z)-octadecenoyl-sn-glycero-3-phosphate + H2O = (9Z-octadecenoyl)-glycerol + phosphate [RHEA:50884]
  an N-acylsphing-4-enine 1-phosphate + H2O = an N-acylsphing-4-enine + phosphate [RHEA:33743]
  1,2-di-(9Z-octadecenoyl)-sn-glycero-3-phosphate + H2O = 1,2-di-(9Z-octadecenoyl)-sn-glycerol + phosphate [RHEA:43244]
  N-(9Z-octadecenoyl)-ethanolamine phosphate + H2O = N-(9Z-octadecenoyl) ethanolamine + phosphate [RHEA:62160]
  a monoacyl-sn-glycero-3-phosphate + H2O = a monoacylglycerol + phosphate [RHEA:46736]
  1-(9Z-octadecenoyl)-sn-glycero-3-phosphate + H2O = 1-(9Z-octadecenoyl)-sn-glycerol + phosphate [RHEA:39835]
  a 1,2-diacyl-sn-glycerol 3-diphosphate + H2O = a 1,2-diacyl-sn-glycero-3-phosphate + phosphate + H(+) [RHEA:27449]
  a 1-acyl-sn-glycero-3-phosphate + H2O = a 1-acyl-sn-glycerol + phosphate [RHEA:33155]
  1-hexadecanoyl-2-(9Z-octadecenoyl)-sn-glycero-3-phosphate + H2O = 1-hexadecanoyl-2-(9Z-octadecenoyl)-sn-glycerol + phosphate [RHEA:41255]
Other members. Genes: Plpp5 (THRLUD_R01983, A0A7K7Y1R6), Lpcat1 (THRLUD_R10888, A0A7K7YFD7), Plpp4_1 (THRLUD_R05634, A0A7K7YPR3)
